Lipopolysaccharide biosynthesis in Selenomonas sputigena ATCC 35185

Class: Bacterial outer membrane biogenesis. Proteins placed by automatic annotation (unreviewed entries).

Member: 3-deoxy-8-phosphooctulonate synthase (EC 2.5.1.55). Genes: kdsA (Selsp_1899, F4EW90)
  D-arabinose 5-phosphate + phosphoenolpyruvate + H2O = 3-deoxy-alpha-D-manno-2-octulosonate-8-phosphate + phosphate [RHEA:14053]
